Organism: Oropetium thomaeum
Source: MapMan bin assignment (PLAZA 5.0)

Component (1):
Ot_Chr5_g03416

Component (2):
Ot_Chr3_gn34008, Ot_Un113_g07113

MapMan bin: RNA biosynthesis > RNA polymerase II-dependent transcription > transcription elongation > SPT6-IWS1 transcription elongation complex
Identifier: 15.3.5.4
Parent bin: RNA biosynthesis > RNA polymerase II-dependent transcription > transcription elongation
Child terms with annotated genes: RNA biosynthesis > RNA polymerase II-dependent transcription > transcription elongation > SPT6-IWS1 transcription elongation complex > component SPT6 (1); RNA biosynthesis > RNA polymerase II-dependent transcription > transcription elongation > SPT6-IWS1 transcription elongation complex > component IWS1 (2)
